Pathway: Selenocompound metabolism - Streptomyces goshikiensis
KEGG pathway sgk00450
Organism: Streptomyces goshikiensis (Prokaryotes > Bacteria > Actinomycetota > Streptomyces)
Derived from the reference map by orthology, which does not show that the pathway is active here.
Class: Metabolism > Metabolism of other amino acids

Reactions:
L-Selenocysteine => L-Alanine + Hydrogen selenide. L-Selenocysteine + Reduced acceptor <=> Hydrogen selenide + L-Alanine + Acceptor (R03599, EC 4.4.1.16). Catalysed by cysteine desulfurase / selenocysteine lyase: PET44_08420.
Selenate => Adenylyl selenate. ATP + Selenate <=> Diphosphate + Adenylyl selenate (R04929, EC 2.7.7.4). Catalysed by sulfate adenylyltransferase subunit 1: PET44_25325; sulfate adenylyltransferase subunit 2: cysD (PET44_25330).
Se-Methyl-L-selenocysteine => Methaneselenol. Se-Methyl-L-selenocysteine + H2O <=> Pyruvate + Ammonia + Methaneselenol (R09366, EC 4.4.1.1). Catalysed by cystathionine gamma-lyase: PET44_16340.
L-Selenocysteine => L-Selenocystathionine. O-Phosphorylhomoserine + L-Selenocysteine <=> L-Selenocystathionine + Orthophosphate (R04944, EC 2.5.1.48). Catalysed by cystathionine gamma-synthase: PET44_20480.
Selenohomocysteine => L-Selenomethionine. Selenohomocysteine + 5-Methyltetrahydropteroyltri-L-glutamate <=> L-Selenomethionine + Tetrahydropteroyltri-L-glutamate (R09365, EC 2.1.1.13, 2.1.1.14). Catalysed by 5-methyltetrahydrofolate--homocysteine methyltransferase: metH (PET44_33775), metH (PET44_07215); 5-methyltetrahydropteroyltriglutamate--homocysteine methyltransferase: metE (PET44_25545).
L-Selenomethionine => Methaneselenol. L-Selenomethionine + H2O <=> Methaneselenol + Ammonia + 2-Oxobutanoate (R04770, EC 4.4.1.1). Catalysed by cystathionine gamma-lyase: PET44_16340.
L-Selenomethionine => Selenomethionyl-tRNA(Met). ATP + L-Selenomethionine + tRNA(Met) <=> AMP + Diphosphate + Selenomethionyl-tRNA(Met) (R04773, EC 6.1.1.10). Catalysed by methionyl-tRNA synthetase: metG (PET44_26350).
L-Selenocysteine => L-Selenocystathionine. O-Succinyl-L-homoserine + L-Selenocysteine <=> L-Selenocystathionine + Succinate (R04946, EC 2.5.1.48). Catalysed by cystathionine gamma-synthase: PET44_20480.
Selenite => Hydrogen selenide. Hydrogen selenide + 3 NADP+ + 3 H2O <=> Selenite + 3 NADPH + 5 H+ (R03596, EC 1.8.1.9). Catalysed by thioredoxin reductase (NADPH): trxB (PET44_16485), PET44_31055, PET44_06240.
Methylselenic acid => Methaneselenol. 2 NADPH + 2 H+ + Methylselenic acid <=> 2 NADP+ + 2 H2O + Methaneselenol (R09372, EC 1.8.1.9). Catalysed by thioredoxin reductase (NADPH): trxB, PET44_31055, PET44_06240.
